Lipoprotein biosynthesis (signal peptide cleavage) in Anaerobacillus alkalidiazotrophicus

Class: Protein modification. Proteins placed by automatic annotation (unreviewed entries).

Other members. Genes: lspA (BKP45_19560, A0A1S2LZ66)
